Pyridoxal 5'-phosphate salvage in Gillisia mitskevichiae

Class: Cofactor metabolism. Proteins placed by automatic annotation (unreviewed entries).

Sub-pathway: pyridoxal 5'-phosphate from pyridoxine 5'-phosphate
Step 1 of 1: pyridoxal 5'-phosphate synthase (EC 1.4.3.5). Genes: pdxH (BC962_1162, A0A495PW06)
  pyridoxine 5'-phosphate + O2 = pyridoxal 5'-phosphate + H2O2 [RHEA:15149]
  pyridoxamine 5'-phosphate + O2 + H2O = pyridoxal 5'-phosphate + H2O2 + NH4(+) [RHEA:15817]
